A KEGG organism pathway
Organism: Gordonia sihwensis (Prokaryotes > Bacteria > Actinomycetota > Gordonia)
The steps and any description are KEGG's general ones. This genome's genes are matched to them by orthology.

Reactions
  Obtusifoliol => 4alpha-Methyl-5alpha-ergosta-8,14,24(28)-trien-3beta-ol. Obtusifoliol + 3 [Reduced NADPH---hemoprotein reductase] + 3 Oxygen <=> 4alpha-Methyl-5alpha-ergosta-8,14,24(28)-trien-3beta-ol + Formate + 3 [Oxidized NADPH---hemoprotein reductase] + 4 H2O (R05731, EC 1.14.14.154). Catalysed by sterol 14alpha-demethylase: P5P27_02155.
  Lanosterol => 4,4-Dimethyl-5alpha-cholesta-8,14,24-trien-3beta-ol. Lanosterol + 3 [Reduced NADPH---hemoprotein reductase] + 3 Oxygen <=> 4,4-Dimethyl-5alpha-cholesta-8,14,24-trien-3beta-ol + Formate + 3 [Oxidized NADPH---hemoprotein reductase] + 4 H2O (R05640, EC 1.14.14.154). Catalysed by sterol 14alpha-demethylase: P5P27_02155.
  Lanosterol => 4,4-Dimethyl-5alpha-cholesta-8,14,24-trien-3beta-ol. Lanosterol + 6 Reduced ferredoxin + 6 H+ + 3 Oxygen <=> 4,4-Dimethyl-5alpha-cholesta-8,14,24-trien-3beta-ol + Formate + 6 Oxidized ferredoxin + 4 H2O (R12323, EC 1.14.15.36). Catalysed by sterol 14alpha-demethylase: P5P27_02155.

Name of this pathway: Steroid biosynthesis - Gordonia sihwensis
KEGG pathway gsi00100
Class: Metabolism > Lipid metabolism
